# RNA biosynthesis > transcriptional regulation > transcription factor (OFP)

Organism: Tripterygium wilfordii
Source: MapMan bin assignment (PLAZA 5.0)

Genes assigned to this bin (20):
TWI09G0061, TWI09G0882, TWI09G1341, TWI12G0467, TWI18G0499, TWI18G1188, TWI34G0621, TWI36G0047, TWI38G2395, TWI53G0019, TWI53G1968, TWI56G0929, TWI63G0964, TWI73G0165, TWI74G0377, TWI74G0536, TWI74G1058, TWI77G0627, TWI79G0773, TWI79G1481

Identifier: 15.5.35
Parent bin: RNA biosynthesis > transcriptional regulation
